1,6-anhydro-N-acetylmuramate degradation in Vagococcus teuberi

Class: Amino-sugar metabolism. Proteins placed by automatic annotation (unreviewed entries).

Member: anhydro-N-acetylmuramic acid kinase (EC 2.7.1.170). Genes: anmK (BHY08_01125, A0A1J0A8E7)
  1,6-anhydro-N-acetyl-beta-muramate + ATP + H2O = N-acetyl-D-muramate 6-phosphate + ADP + H(+) [RHEA:24952]
